Pathway: Aminobenzoate degradation - Vitreoscilla massiliensis
KEGG pathway vms00627
Organism: Vitreoscilla massiliensis (Prokaryotes > Bacteria > Betaproteobacteria > Vitreoscilla)
Projected from a reference pathway through KEGG orthologs, so not all of it need apply to this organism.
Only part of this genome's gene assignments is listed here.
Class: Metabolism > Xenobiotics biodegradation and metabolism

## Reactions
  Anthranilate => Catechol. Anthranilate + Oxygen + NADH + H+ <=> Catechol + Ammonia + CO2 + NAD+ (R00823, EC 1.14.12.1). Catalysed by anthranilate 1,2-dioxygenase (deaminating, decarboxylating) large subunit: antA (LVJ82_14810); anthranilate 1,2-dioxygenase (deaminating, decarboxylating) small subunit: antB (LVJ82_14815).
  Anthranilate => Catechol. Anthranilate + Oxygen + NADPH + H+ <=> Catechol + Ammonia + CO2 + NADP+ (R00825, EC 1.14.12.1). Catalysed by anthranilate 1,2-dioxygenase (deaminating, decarboxylating) large subunit: antA; anthranilate 1,2-dioxygenase (deaminating, decarboxylating) small subunit: antB.
  4-Hydroxy-3-methoxy-benzaldehyde => Vanillate. 4-Hydroxy-3-methoxy-benzaldehyde + NAD+ + H2O <=> Vanillate + NADH + H+ (R05699, EC 1.2.1.67). Catalysed by vanillin dehydrogenase: LVJ82_09635.
  3,4-Dihydroxybenzoate => 4-Carboxy-2-hydroxymuconate semialdehyde. 3,4-Dihydroxybenzoate + Oxygen <=> 4-Carboxy-2-hydroxymuconate semialdehyde (R01632, EC 1.13.11.8). Catalysed by protocatechuate 4,5-dioxygenase, alpha chain: ligA (LVJ82_10330); protocatechuate 4,5-dioxygenase, beta chain: LVJ82_10325.
  Phenol => 4-Hydroxybenzoate. 4-Hydroxybenzoate <=> Phenol + CO2 (R01238, EC 4.1.1.61). Catalysed by flavin prenyltransferase: LVJ82_01465.
  Benzonitrile => Benzoate. Benzonitrile + 2 H2O <=> Benzoate + Ammonia (R05591, EC 3.5.5.1). Catalysed by nitrilase: LVJ82_03530.
  3-O-Methylgallate => 2-Pyrone-4,6-dicarboxylate. 3-O-Methylgallate + Oxygen <=> 2-Pyrone-4,6-dicarboxylate + Methanol (R04280, EC 1.13.11.8). Catalysed by protocatechuate 4,5-dioxygenase, alpha chain: ligA; protocatechuate 4,5-dioxygenase, beta chain: LVJ82_10325.
  2-Pyrone-4,6-dicarboxylate => (1E)-4-Oxobut-1-ene-1,2,4-tricarboxylate. 2-Pyrone-4,6-dicarboxylate + H2O <=> (1E)-4-Oxobut-1-ene-1,2,4-tricarboxylate (R04277, EC 3.1.1.57). Catalysed by 2-pyrone-4,6-dicarboxylate lactonase: LVJ82_10335.
  Gallate => (1E)-4-Oxobut-1-ene-1,2,4-tricarboxylate. Gallate + Oxygen <=> (1E)-4-Oxobut-1-ene-1,2,4-tricarboxylate (R09565, EC 1.13.11.8). Catalysed by protocatechuate 4,5-dioxygenase, alpha chain: ligA; protocatechuate 4,5-dioxygenase, beta chain: LVJ82_10325.
  3-O-Methylgallate => 4-Carboxy-2-hydroxy-6-methoxy-6-oxohexa-2,4-dienoate. 3-O-Methylgallate + Oxygen <=> 4-Carboxy-2-hydroxy-6-methoxy-6-oxohexa-2,4-dienoate (R09272, EC 1.13.11.8). Catalysed by protocatechuate 4,5-dioxygenase, alpha chain: ligA; protocatechuate 4,5-dioxygenase, beta chain: LVJ82_10325.
  2-Hydroxy-2-hydropyrone-4,6-dicarboxylate + NAD+ <=> 2-Pyrone-4,6-dicarboxylate + NADH + H+ (R04278, EC 1.1.1.312). Catalysed by 2-hydroxy-4-carboxymuconate semialdehyde hemiacetal dehydrogenase: LVJ82_10320.
  2-Hydroxy-2-hydropyrone-4,6-dicarboxylate + NADP+ <=> 2-Pyrone-4,6-dicarboxylate + NADPH + H+ (R04279, EC 1.1.1.312). Catalysed by 2-hydroxy-4-carboxymuconate semialdehyde hemiacetal dehydrogenase: LVJ82_10320.
